D-Amino acid metabolism - Pseudomonas shahriarae
KEGG pathway pshh00470
Organism: Pseudomonas shahriarae (Prokaryotes > Bacteria > other Gammaproteobacteria > Pseudomonas)
Derived from the reference map by orthology, which does not show that the pathway is active here.
Class: Metabolism > Metabolism of other amino acids

Hydroxyproline degradation, trans-4-hydroxy-L-proline => 2-oxoglutarate (module M00948, complete in this genome)
(1) Hydroxyproline <=> cis-4-Hydroxy-D-proline (R03296, EC 5.1.1.8). Catalysed by 4-hydroxyproline epimerase: HU773_016140.
(2) cis-4-Hydroxy-D-proline => 1-Pyrroline-4-hydroxy-2-carboxylate. cis-4-Hydroxy-D-proline + Acceptor <=> 1-Pyrroline-4-hydroxy-2-carboxylate + Reduced acceptor (R11428, EC 1.5.99.-). Catalysed by D-hydroxyproline dehydrogenase: HU773_016155.
(3) 1-Pyrroline-4-hydroxy-2-carboxylate => 2,5-Dioxopentanoate. 1-Pyrroline-4-hydroxy-2-carboxylate + H2O <=> 2,5-Dioxopentanoate + Ammonia (R02280, EC 3.5.4.22). Catalysed by 1-pyrroline-4-hydroxy-2-carboxylate deaminase: HU773_016145.
(4) 2,5-Dioxopentanoate => 2-Oxoglutarate. 2,5-Dioxopentanoate + NADP+ + H2O <=> 2-Oxoglutarate + NADPH + H+ (R00264, EC 1.2.1.26). Catalysed by 2,5-dioxopentanoate dehydrogenase: HU773_016150.

Further reactions
D-Arginine => 5-Guanidino-2-oxopentanoate. D-Arginine + Acceptor + H2O <=> 5-Guanidino-2-oxopentanoate + Ammonia + Reduced acceptor (R11018, EC 1.4.99.6). Catalysed by D-arginine dehydrogenase: HU773_013545, HU773_022790.
L-Arginine <=> D-Arginine (R00567, EC 5.1.1.10). Catalysed by amino-acid racemase: HU773_013030; amino-acid racemase: alr (HU773_026040).
L-Alanine <=> D-Alanine (R00401, EC 5.1.1.1). Catalysed by alanine racemase: alr (HU773_000030).
D-Alanine => D-Alanyl-D-alanine. ATP + 2 D-Alanine <=> ADP + Orthophosphate + D-Alanyl-D-alanine (R01150, EC 6.3.2.4). Catalysed by D-alanine-D-alanine ligase: ddlA (HU773_005030), HU773_023035.
L-Glutamine <=> D-Glutamine (R00579, EC 5.1.1.10). Catalysed by amino-acid racemase: HU773_013030; amino-acid racemase: alr.
D-Glutamine => D-Glutamate. D-Glutamine + H2O <=> D-Glutamate + Ammonia (R01579, EC 3.5.1.38). Catalysed by glutamin-(asparagin-)ase: HU773_018315.
D-Glutamate => UDP-N-acetylmuramoyl-L-alanyl-D-glutamate. ATP + UDP-N-acetylmuramoyl-L-alanine + D-Glutamate <=> ADP + Orthophosphate + UDP-N-acetylmuramoyl-L-alanyl-D-glutamate (R02783, EC 6.3.2.9). Catalysed by UDP-N-acetylmuramoylalanine--D-glutamate ligase: murD (HU773_023055).
L-Glutamate <=> D-Glutamate (R00260, EC 5.1.1.3). Catalysed by glutamate racemase: murI (HU773_005255).
L-Serine <=> D-Serine (R00589, EC 5.1.1.10). Catalysed by amino-acid racemase: HU773_013030; amino-acid racemase: alr.
D-Serine <=> Pyruvate. D-Serine <=> Pyruvate + Ammonia (R00221, EC 4.3.1.18). Catalysed by D-serine dehydratase: HU773_004395.
L-Ornithine <=> D-Ornithine (R00672, EC 5.1.1.10). Catalysed by amino-acid racemase: HU773_013030; amino-acid racemase: alr.
D-Phenylalanine => Phenylpyruvate. D-Phenylalanine + H2O + Quinone <=> Phenylpyruvate + Ammonia + Hydroquinone (R01374, EC 1.4.5.1). Catalysed by D-amino-acid dehydrogenase: dadA (HU773_000040), HU773_026200.
L-Cysteine <=> D-Cysteine (R00903, EC 5.1.1.10). Catalysed by amino-acid racemase: HU773_013030; amino-acid racemase: alr.
D-Cysteine => Pyruvate. D-Cysteine + H2O <=> Hydrogen sulfide + Ammonia + Pyruvate (R01874, EC 4.4.1.15). Catalysed by D-cysteine desulfhydrase: HU773_001995.
LL-2,6-Diaminoheptanedioate <=> meso-2,6-Diaminoheptanedioate (R02735, EC 5.1.1.7). Catalysed by diaminopimelate epimerase: HU773_017500, dapF (HU773_027230).
meso-2,6-Diaminoheptanedioate => L-Lysine. meso-2,6-Diaminoheptanedioate <=> L-Lysine + CO2 (R00451, EC 4.1.1.20). Catalysed by diaminopimelate decarboxylase: HU773_011265, lysA (HU773_027225).
L-Lysine <=> D-Lysine (R00460, EC 5.1.1.10). Catalysed by amino-acid racemase: HU773_013030; amino-acid racemase: alr.

Modules complete in this genome
Hydroxyproline degradation, trans-4-hydroxy-L-proline => 2-oxoglutarate (M00948)
